AMP biosynthesis via salvage pathway in Paecilomyces variotii

Class: Purine metabolism. Proteins placed by automatic annotation (unreviewed entries).

Sub-pathway: AMP from adenine
Step 1 of 1: adenine phosphoribosyltransferase (EC 2.4.2.7). Genes: C8Q69DRAFT_121408 (A0A443HIZ6)
  AMP + diphosphate = 5-phospho-alpha-D-ribose 1-diphosphate + adenine [RHEA:16609]

Sub-pathway: AMP from adenosine
Step 1 of 1: adenosine kinase (EC 2.7.1.20). Genes: C8Q69DRAFT_510058 (A0A443HKU4)
  adenosine + ATP = AMP + ADP + H(+) [RHEA:20824]
